Organism: Bos taurus

Receptors in cell-cell communication lists:
ANXA1 (Annexin A1): listed by ConnectomeDB2025; inferred from the human pair; PMID 33473125
LRP1: listed by ConnectomeDB2025; inferred from the human pair; PMID 36028175

Ligand: CEMIP